# RNA biosynthesis > transcriptional regulation > WRKY transcription factor activity > WRKY-regulatory transcriptional co-factor (VQ)

Organism: Trifolium pratense
Source: MapMan bin assignment (PLAZA 5.0)

Genes assigned to this bin (6):
- TPR.G16500
- TPR.G1043
- TPR.G40524
- TPR.G7942
- TPR.G16341
- TPR.G14203

Identifier: 15.5.22.2
Parent bin: RNA biosynthesis > transcriptional regulation > WRKY transcription factor activity
